Alpha-ribazole biosynthesis in Amycolatopsis rhizosphaerae

Class: Nucleoside biosynthesis. Proteins placed by automatic annotation (unreviewed entries).

Sub-pathway: alpha-ribazole from 5,6-dimethylbenzimidazole
Step 1 of 2: nicotinate-nucleotide--dimethylbenzimidazole phosphoribosyltransferase (EC 2.4.2.21). Genes: cobT (FNH05_22905, A0A558BZV3), cobT (FNH05_11560, A0A558CYA8)
  5,6-dimethylbenzimidazole + nicotinate beta-D-ribonucleotide = alpha-ribazole 5'-phosphate + nicotinate + H(+) [RHEA:11196]
